Organism: Chitinibacter bivalviorum 2T18, genome GCF_013403565.1 (Betaproteobacteria); 4 of 8 orthologous groups of one pathway present.

- PdxB, 4-phosphoerythronate dehydrogenase (COG1052; EC 1.1.1.290): HQ393_RS03180 (WP_179357420.1, 321 aa), HQ393_RS15855 (WP_179356472.1, 331 aa)
  4-phospho-D-erythronate + NAD(+) = (R)-3-hydroxy-2-oxo-4-phosphooxybutanoate + NADH + H(+)
- dxs, Deoxyxylulose-5-phosphate synthase (COG1154; EC 2.2.1.7): HQ393_RS02515 (WP_179357294.1, 623 aa)
  D-glyceraldehyde 3-phosphate + pyruvate + H(+) = 1-deoxy-D-xylulose 5-phosphate + CO2
- pdxA, 4-hydroxy-L-threonine phosphate dehydrogenase PdxA (COG1995; EC 1.1.1.262): HQ393_RS10235 (WP_179355101.1, 335 aa)
  4-(phosphooxy)-L-threonine + NAD(+) = 3-amino-2-oxopropyl phosphate + CO2 + NADH
- pdxJ, Pyridoxine 5'-phosphate synthase PdxJ (COG0854; EC 2.6.99.2): HQ393_RS06595 (WP_218871399.1, 242 aa)
  3-amino-2-oxopropyl phosphate + 1-deoxy-D-xylulose 5-phosphate = pyridoxine 5'-phosphate + phosphate + 2 H2O + H(+)
Not found in this genome: pdxK (COG2240), pdxH (COG0259), SNZ1 (COG0214), SNZ2 (COG0311)

Pathway or system: Pyridoxal phosphate biosynthesis.
